MapMan bin: Solute transport > carrier-mediated transport > MFS superfamily > nitrate transporter (NRT2)
Species: Salvia bowleyana
Database: MapMan bin assignment (PLAZA 5.0)
Identifier: 24.2.2.10
Parent bin: Solute transport > carrier-mediated transport > MFS superfamily

Genes assigned to this bin (8):
SalBow2G2134, SalBow3G0493, SalBow3G0530, SalBow3G1412, SalBow3G1469, SalBow3G3082, SalBow7G4293, SalBow8G1960
